EMBL GEMs Neisseria arctica KH1503: Transport, extracellular
Organism: Neisseria arctica KH1503
42 reactions and 24 genes.
The model file names no subsystems; reactions are grouped by the subsystem or pathway that their identifiers have in BiGG, VMH, KEGG or MetaCyc, so a group may be only a fragment of its pathway.

1. Acetaldehyde reversible transport (ACALDt)
   Acetaldehyde [extracellular space] <-> Acetaldehyde [cytosol]
   Genes: none (spontaneous)

2. 2 oxoglutarate reversible transport via symport (AKGt2r)
   2-Oxoglutarate [extracellular space] + H+ [extracellular space] <-> 2-Oxoglutarate [cytosol] + H+ [cytosol]
   Genes: WP_047760884.1

3. L alanine reversible transport via proton symport (ALAt2r)
   L-Alanine [extracellular space] + H+ [extracellular space] <-> L-Alanine [cytosol] + H+ [cytosol]
   Genes: WP_047760371.1 or WP_047760819.1 or WP_047761415.1

4. Alanine-Sodium symporter (ALAt4)
   L-Alanine [extracellular space] + Sodium [extracellular space] -> L-Alanine [cytosol] + Sodium [cytosol]
   Genes: WP_047761415.1

5. Aspartate transport via proton symport (2 H) (ASPt2_2)
   L-Aspartate [extracellular space] + 2 H+ [extracellular space] -> L-Aspartate [cytosol] + 2 H+ [cytosol]
   Genes: WP_047761335.1

6. Choline transport via proton symport (CHLt2)
   Choline [extracellular space] + H+ [extracellular space] <-> Choline [cytosol] + H+ [cytosol]
   Genes: WP_047760368.1 or WP_082131232.1

7. CO2 transporter via diffusion (CO2t)
   CO2 [extracellular space] <-> CO2 [cytosol]
   Genes: none (spontaneous)

8. Deoxyadenosine transport in via proton symport (DADNt2)
   Deoxyadenosine [extracellular space] + H+ [extracellular space] -> Deoxyadenosine [cytosol] + H+ [cytosol]
   Genes: WP_047760248.1

9. Deoxycytidine transport in via proton symport (DCYTt2)
   Deoxycytidine [extracellular space] + H+ [extracellular space] -> Deoxycytidine [cytosol] + H+ [cytosol]
   Genes: WP_047760248.1

10. D lactate transport via proton symport (D_LACt2)
   H+ [extracellular space] + D-Lactate [extracellular space] <-> H+ [cytosol] + D-Lactate [cytosol]
   Genes: WP_047760644.1

11. Deoxyribose transport via ABC system (DRIBabc)
   ATP [cytosol] + H2O [cytosol] + Deoxyribose [extracellular space] -> ADP [cytosol] + H+ [cytosol] + Phosphate [cytosol] + Deoxyribose [cytosol]

12. Deoxyuridine transport in via proton symport (DURIt2)
   Deoxyuridine [extracellular space] + H+ [extracellular space] -> Deoxyuridine [cytosol] + H+ [cytosol]
   Genes: WP_047760248.1

13. Fumarate transport via proton symport (2 H) (FUMt2_2)
   Fumarate [extracellular space] + 2 H+ [extracellular space] -> Fumarate [cytosol] + 2 H+ [cytosol]
   Genes: WP_047761335.1

14. D-glucose transport in via proton symport (GLCt2)
   D-Glucose [extracellular space] + H+ [extracellular space] -> D-Glucose [cytosol] + H+ [cytosol]
   Genes: WP_047761386.1

15. Glycolate transport via proton symport, reversible (GLYCLTt2r)
   Glycolate [extracellular space] + H+ [extracellular space] <-> Glycolate [cytosol] + H+ [cytosol]
   Genes: WP_047760644.1

16. Glycine reversible transport via proton symport (GLYt2r)
   Glycine [extracellular space] + H+ [extracellular space] <-> Glycine [cytosol] + H+ [cytosol]
   Genes: WP_047761415.1

17. Guanine reversible transport via proton symport (GUAt2r)
   Guanine [extracellular space] + H+ [extracellular space] -> Guanine [cytosol] + H+ [cytosol]
   Genes: WP_047760935.1

18. H2O transport via diffusion (H2Ot)
   H2O [extracellular space] <-> H2O [cytosol]
   Genes: WP_047760162.1 (can also be spontaneous)

19. H2St
   Hydrogen sulfide [extracellular space] <-> Hydrogen sulfide [cytosol]
   Genes: none (spontaneous)

20. Hypoxanthine reversible transport via proton symport (HXANt2r)
   H+ [extracellular space] + Hypoxanthine [extracellular space] -> H+ [cytosol] + Hypoxanthine [cytosol]
   Genes: WP_047760935.1

21. Indole transport via proton symport, reversible (INDOLEt2r)
   H+ [extracellular space] + Indole [extracellular space] <-> H+ [cytosol] + Indole [cytosol]
   Genes: WP_047760861.1

22. Potassium reversible transport  via proton symport (Kt2r)
   H+ [extracellular space] + Potassium [extracellular space] -> H+ [cytosol] + Potassium [cytosol]
   Genes: WP_047760925.1

23. L lactate reversible transport via proton symport (L_LACt2r)
   H+ [extracellular space] + L-Lactate [extracellular space] <-> H+ [cytosol] + L-Lactate [cytosol]
   Genes: WP_047760644.1

24. Malate transport via proton symport (2 H) (MALt2_2)
   2 H+ [extracellular space] + L-Malate [extracellular space] -> 2 H+ [cytosol] + L-Malate [cytosol]
   Genes: WP_047761335.1

25. Sodium proton antiporter  HNA is 11 (NAt3_1)
   Sodium [cytosol] + H+ [extracellular space] -> H+ [cytosol] + Sodium [extracellular space]
   Genes: WP_047760842.1 or WP_047761201.1

26. Sodium proton antiporter (H:NA is 1.5) (NAt3_15)
   2 Sodium [cytosol] + 3 H+ [extracellular space] -> 3 H+ [cytosol] + 2 Sodium [extracellular space]
   Genes: WP_047761604.1

27. Ammonia reversible transport (NH4t)
   Ammonium [extracellular space] <-> Ammonium [cytosol]
   Genes: none (spontaneous)

28. NMN permease (NMNP)
   NMN [extracellular space] -> NMN [cytosol]

29. NMN transport via NMN glycohydrolase (NMNt7), EC 3.2.2.14
   H2O [cytosol] + NMN [extracellular space] -> H+ [cytosol] + Nicotinamide [cytosol] + Alpha-D-Ribose 5-phosphate [cytosol]

30. NO transport (diffusion) (NOt)
   Nitric oxide [extracellular space] <-> Nitric oxide [cytosol]

31. O2 transport  diffusion (O2t)
   O2 [extracellular space] <-> O2 [cytosol]
   Genes: none (spontaneous)

32. Phosphate reversible transport via symport (PIt2r)
   H+ [extracellular space] + Phosphate [extracellular space] <-> H+ [cytosol] + Phosphate [cytosol]
   Genes: WP_047761703.1

33. Na+/Proline-L symporter (PROt4)
   Sodium [extracellular space] + L-Proline [extracellular space] -> Sodium [cytosol] + L-Proline [cytosol]
   Genes: WP_047760601.1

34. L-serine via sodium symport (SERt4)
   Sodium [extracellular space] + L-Serine [extracellular space] -> Sodium [cytosol] + L-Serine [cytosol]
   Genes: WP_047760866.1

35. Spermidine transport out via proton antiport (SPMDt3)
   Spermidine [cytosol] + H+ [extracellular space] -> H+ [cytosol] + Spermidine [extracellular space]
   Genes: WP_047761715.1

36. Succinate transport via proton symport (2 H) (SUCCt2_2)
   2 H+ [extracellular space] + Succinate [extracellular space] -> 2 H+ [cytosol] + Succinate [cytosol]
   Genes: WP_047761335.1

37. Succinate transport via proton symport (SUCCt2r)
   H+ [extracellular space] + Succinate [extracellular space] <-> H+ [cytosol] + Succinate [cytosol]
   Genes: WP_047760235.1 or WP_047760884.1

38. L-threonine  via sodium symport (THRt4)
   Sodium [extracellular space] + L-Threonine [extracellular space] -> Sodium [cytosol] + L-Threonine [cytosol]
   Genes: WP_047760866.1

39. Uracil transport via facilated diffusion (URAt)
   Uracil [extracellular space] <-> Uracil [cytosol]
   Genes: WP_047761171.1

40. Urea transport via facilitate diffusion (UREAt)
   Urea [extracellular space] <-> Urea [cytosol]

41. Uridine transport in via proton symport (URIt2)
   H+ [extracellular space] + Uridine [extracellular space] -> H+ [cytosol] + Uridine [cytosol]
   Genes: WP_047760248.1

42. Xanthine reversible transport (XANt)
   Xanthine [extracellular space] <-> Xanthine [cytosol]
   Genes: WP_047761517.1